Organism: Paenirhodobacter ferrireducens. Proteins placed by automatic annotation (unreviewed entries).

Sub-pathway: 7,8-dihydrofolate from 2-amino-4-hydroxy-6-hydroxymethyl-7,8-dihydropteridine diphosphate and 4-aminobenzoate
Step 1 of 2: dihydropteroate synthase (EC 2.5.1.15). Genes: folP (EOW65_03155, A0A443LRW5)
  (7,8-dihydropterin-6-yl)methyl diphosphate + 4-aminobenzoate = 7,8-dihydropteroate + diphosphate [RHEA:19949]
Step 2 of 2: tetrahydrofolate synthase (EC 6.3.2.17); dihydrofolate synthase (EC 6.3.2.12). Genes: EOW65_13350 (A0A443LC31)
  (6S)-5,6,7,8-tetrahydrofolyl-(gamma-L-Glu)(n) + L-glutamate + ATP = (6S)-5,6,7,8-tetrahydrofolyl-(gamma-L-Glu)(n+1) + ADP + phosphate + H(+) [RHEA:10580]
  7,8-dihydropteroate + L-glutamate + ATP = 7,8-dihydrofolate + ADP + phosphate + H(+) [RHEA:23584]
  (6R)-5,10-methylenetetrahydrofolyl-(gamma-L-Glu)(n) + L-glutamate + ATP = (6R)-5,10-methylenetetrahydrofolyl-(gamma-L-Glu)(n+1) + ADP + phosphate + H(+) [RHEA:51912]
  10-formyltetrahydrofolyl-(gamma-L-Glu)(n) + L-glutamate + ATP = 10-formyltetrahydrofolyl-(gamma-L-Glu)(n+1) + ADP + phosphate + H(+) [RHEA:51904]

Not placed at a step:
Other members. Genes: folK (EOW65_16535, A0A443L8A5)

Pathway: tetrahydrofolate biosynthesis (cofactor biosynthesis) in Paenirhodobacter ferrireducens.
